CTP biosynthesis via de novo pathway in Basidiobolus meristosporus CBS 931.73

Class: Pyrimidine metabolism. Proteins placed by automatic annotation (unreviewed entries).

Sub-pathway: CTP from UDP
Step 2 of 2: CTP synthase (glutamine hydrolyzing) (EC 6.3.4.2). Genes: K493DRAFT_213978 (A0A1Y1YLU4)
  UTP + L-glutamine + ATP + H2O = CTP + L-glutamate + ADP + phosphate + 2 H(+) [RHEA:26426]
